A KEGG organism pathway
Organism: Nicotiana attenuata (coyote tobacco) (Eukaryotes > Plants > Eudicots > Nightshade family)
The steps and any description are KEGG's general ones. This genome's genes are matched to them by orthology.

Reactions
- L-Serine <=> D-Serine (R00589, EC 5.1.1.18). Catalysed by serine racemase: 109216592.
- D-Cysteine => Pyruvate. D-Cysteine + H2O <=> Hydrogen sulfide + Ammonia + Pyruvate (R01874, EC 4.4.1.15). Catalysed by D-cysteine desulfhydrase: 109228643, 109208697.
- LL-2,6-Diaminoheptanedioate <=> meso-2,6-Diaminoheptanedioate (R02735, EC 5.1.1.7). Catalysed by diaminopimelate epimerase: 109214598.
- meso-2,6-Diaminoheptanedioate => L-Lysine. meso-2,6-Diaminoheptanedioate <=> L-Lysine + CO2 (R00451, EC 4.1.1.20). Catalysed by diaminopimelate decarboxylase: 109229674, 109223429.

The pathway described above: D-Amino acid metabolism - Nicotiana attenuata (coyote tobacco)
KEGG pathway nau00470
Class: Metabolism > Metabolism of other amino acids
